L-valine biosynthesis in Actinidia rufa

Class: Amino-acid biosynthesis. Proteins placed by automatic annotation (unreviewed entries).

Sub-pathway: L-valine from pyruvate
Step 1 of 4: acetolactate synthase (EC 2.2.1.6). Genes: Acr_16g0004050 (A0A7J0FYK5)
  2 pyruvate + H(+) = (2S)-2-acetolactate + CO2 [RHEA:25249]
Step 2 of 4: ketol-acid reductoisomerase (NADP(+)) (EC 1.1.1.86); ketol-acid reductoisomerase [NAD(P)(+)] (EC 1.1.1.383). Genes: Acr_00g0096930 (A0A7J0DZ07)
  (2R)-2,3-dihydroxy-3-methylbutanoate + NADP(+) = (2S)-2-acetolactate + NADPH + H(+) [RHEA:22068]
  (2R,3R)-2,3-dihydroxy-3-methylpentanoate + NADP(+) = (S)-2-ethyl-2-hydroxy-3-oxobutanoate + NADPH + H(+) [RHEA:13493]

Not placed at a step:
Other members. Genes: Acr_00g0035670 (A0A7J0DGR3), Acr_01g0010810 (A0A7J0E4R6), Acr_24g0005170 (A0A7J0GU06)
